RNA processing > organelle machinery > RNA modification > C-to-U RNA editing > PPR-type RNA editing factor activities > RNA editing factor (OTP85)
Lupinus albus, MapMan bin assignment (PLAZA 5.0)

Identifier: 16.11.3.3.4.50
Parent bin: RNA processing > organelle machinery > RNA modification > C-to-U RNA editing > PPR-type RNA editing factor activities

Genes assigned to this bin (1):
- Lalb_Chr17g0340711
